Organism: Actinopolymorpha singaporensis. Proteins placed by automatic annotation (unreviewed entries).

Sub-pathway: iminoaspartate from L-aspartate (oxidase route)
Step 1 of 1: L-aspartate oxidase (EC 1.4.3.16). Genes: SAMN04489717_5049 (A0A1H1XN19)
  L-aspartate + O2 = iminosuccinate + H2O2 [RHEA:25876]

Sub-pathway: nicotinate D-ribonucleotide from nicotinate
Step 1 of 1: nicotinate phosphoribosyltransferase (EC 6.3.4.21). Genes: SAMN04489717_3083 (A0A1H1T723), SAMN04489717_3480 (A0A1H1U4Z5)
  5-phospho-alpha-D-ribose 1-diphosphate + nicotinate + ATP + H2O = nicotinate beta-D-ribonucleotide + ADP + phosphate + diphosphate [RHEA:36163]

Sub-pathway: quinolinate from iminoaspartate
Step 1 of 1: quinolinate synthase (EC 2.5.1.72). Genes: nadA (SAMN04489717_5050, A0A1H1XMQ8)
  iminosuccinate + dihydroxyacetone phosphate = quinolinate + phosphate + 2 H2O + H(+) [RHEA:25888]

Sub-pathway: nicotinate D-ribonucleotide from quinolinate
Step 1 of 1: nicotinate-nucleotide diphosphorylase (carboxylating) (EC 2.4.2.19). Genes: SAMN04489717_5048 (A0A1H1XMJ2)
  nicotinate beta-D-ribonucleotide + CO2 + diphosphate = quinolinate + 5-phospho-alpha-D-ribose 1-diphosphate + 2 H(+) [RHEA:12733]

Sub-pathway: deamido-NAD(+) from nicotinate D-ribonucleotide
Step 1 of 1: nicotinate-nucleotide adenylyltransferase (EC 2.7.7.18). Genes: nadD (SAMN04489717_5432, A0A1H1YDL2)
  nicotinate beta-D-ribonucleotide + ATP + H(+) = deamido-NAD(+) + diphosphate [RHEA:22860]

Sub-pathway: NAD(+) from deamido-NAD(+) (L-Gln route)
Step 1 of 1: NAD(+) synthase (glutamine-hydrolyzing) (EC 6.3.5.1). Genes: nadE (SAMN04489717_2186, A0A1H1QXF3), nadE (SAMN04489717_4969, A0A1H1XGF8)
  deamido-NAD(+) + L-glutamine + ATP + H2O = L-glutamate + AMP + diphosphate + NAD(+) + H(+) [RHEA:24384]

Sub-pathway: NAD(+) from deamido-NAD(+) (ammonia route)
Step 1 of 1: NAD(+) synthase (EC 6.3.1.5). Genes: nadE (SAMN04489717_3815, A0A1H1UYH0)
  deamido-NAD(+) + NH4(+) + ATP = AMP + diphosphate + NAD(+) + H(+) [RHEA:21188]

Pathway: NAD(+) biosynthesis (cofactor biosynthesis) in Actinopolymorpha singaporensis.
